Organism: Seohaeicola zhoushanensis. Proteins placed by automatic annotation (unreviewed entries).

Member: 3-deoxy-8-phosphooctulonate synthase (EC 2.5.1.55). Genes: kdsA (GCM10017056_20220, A0A8J3GWF2)
  D-arabinose 5-phosphate + phosphoenolpyruvate + H2O = 3-deoxy-alpha-D-manno-2-octulosonate-8-phosphate + phosphate [RHEA:14053]

Pathway: lipopolysaccharide biosynthesis (bacterial outer membrane biogenesis) in Seohaeicola zhoushanensis.
